Ubiquinone and other terpenoid-quinone biosynthesis - Pseudomonas iranensis
KEGG pathway pie00130
Organism: Pseudomonas iranensis (Prokaryotes > Bacteria > other Gammaproteobacteria > Pseudomonas)
Genes are placed on KEGG's reference pathway by orthology. The organism may not use every step.
Only part of this genome's gene assignments is listed here.
Class: Metabolism > Metabolism of cofactors and vitamins

Ubiquinone biosynthesis, prokaryotes, chorismate (+ polyprenyl-PP) => ubiquinol (module M00117, complete in this genome):
1. Chorismate <=> 4-Hydroxybenzoate. 4-Hydroxybenzoate + Pyruvate <=> Chorismate (R01302, EC 4.1.3.40). Catalysed by chorismate lyase: HU724_000470.
2. 4-Hydroxybenzoate + all-trans-Polyprenyl diphosphate => 4-Hydroxy-3-polyprenylbenzoate. all-trans-Polyprenyl diphosphate + 4-Hydroxybenzoate <=> 4-Hydroxy-3-polyprenylbenzoate + Diphosphate (R05000, EC 2.5.1.39). Catalysed by 4-hydroxybenzoate polyprenyltransferase: ubiA (HU724_000475).
3. 4-Hydroxy-3-polyprenylbenzoate => 2-Polyprenylphenol. 2-Polyprenylphenol + CO2 <=> 4-Hydroxy-3-polyprenylbenzoate (R04985, EC 4.1.1.98). Catalysed by 4-hydroxy-3-polyprenylbenzoate decarboxylase: ubiD (HU724_027165); flavin prenyltransferase: ubiX (HU724_024870).
4. 2-Polyprenylphenol => 2-Polyprenyl-6-hydroxyphenol. 2-Polyprenylphenol + NADPH + H+ + Oxygen <=> 2-Polyprenyl-6-hydroxyphenol + NADP+ + H2O (R08768, EC 1.14.13.240). Catalysed by 2-polyprenylphenol 6-hydroxylase: HU724_027075.
5. 2-Polyprenyl-6-hydroxyphenol => 2-Polyprenyl-6-methoxyphenol. 2-Polyprenyl-6-hydroxyphenol + S-Adenosyl-L-methionine <=> 2-Polyprenyl-6-methoxyphenol + S-Adenosyl-L-homocysteine (R08769, EC 2.1.1.222). Catalysed by 2-polyprenyl-6-hydroxyphenyl methylase / 3-demethylubiquinone-9 3-methyltransferase: ubiG (HU724_020415).
6. 2-Polyprenyl-6-methoxyphenol => 2-Methoxy-6-all-trans-polyprenyl-1,4-benzoquinol. 2-Polyprenyl-6-methoxyphenol + Oxygen <=> 2-Methoxy-6-all-trans-polyprenyl-1,4-benzoquinol + H2O (R12658, EC 1.14.13.-). Catalysed by 2-octaprenyl-6-methoxyphenol hydroxylase: ubiH (HU724_027080).
7. 2-Methoxy-6-all-trans-polyprenyl-1,4-benzoquinol => 5-Methoxy-2-methyl-3-(all-trans-polyprenyl)benzene-1,4-diol. S-Adenosyl-L-methionine + 2-Methoxy-6-all-trans-polyprenyl-1,4-benzoquinol <=> S-Adenosyl-L-homocysteine + 5-Methoxy-2-methyl-3-(all-trans-polyprenyl)benzene-1,4-diol (R09737, EC 2.1.1.201). Catalysed by demethylmenaquinone methyltransferase / 2-methoxy-6-polyprenyl-1,4-benzoquinol methylase: ubiE (HU724_002800).
8. 5-Methoxy-2-methyl-3-(all-trans-polyprenyl)benzene-1,4-diol => 3-Demethylubiquinol. 5-Methoxy-2-methyl-3-(all-trans-polyprenyl)benzene-1,4-diol + Reduced acceptor + Oxygen <=> 3-Demethylubiquinol + Acceptor + H2O (R12067, EC 1.14.99.60). Catalysed by 3-demethoxyubiquinol 3-hydroxylase: coq7 (HU724_025530).
9. 3-Demethylubiquinol => Ubiquinol. S-Adenosyl-L-methionine + 3-Demethylubiquinol <=> S-Adenosyl-L-homocysteine + Ubiquinol (R12657, EC 2.1.1.64). Catalysed by 2-polyprenyl-6-hydroxyphenyl methylase / 3-demethylubiquinone-9 3-methyltransferase: ubiG.

Further reactions:
* 1,4-Dihydroxy-2-naphthoyl-CoA => 1,4-Dihydroxy-2-naphthoate. 1,4-Dihydroxy-2-naphthoyl-CoA + H2O <=> 1,4-Dihydroxy-2-naphthoate + CoA (R07262, EC 3.1.2.28). Catalysed by 1,4-dihydroxy-2-naphthoyl-CoA hydrolase: HU724_021045.
* Demethylmenaquinol => Menaquinol. Demethylmenaquinol + S-Adenosyl-L-methionine <=> Menaquinol + S-Adenosyl-L-homocysteine (R09736, EC 2.1.1.163). Catalysed by demethylmenaquinone methyltransferase / 2-methoxy-6-polyprenyl-1,4-benzoquinol methylase: ubiE.
* Phylloquinone => Phylloquinol. Phylloquinone + NADH + H+ <=> Phylloquinol + NAD+ (R03816, EC 1.6.5.2). Catalysed by NAD(P)H dehydrogenase (quinone): HU724_015110; NAD(P)H dehydrogenase (quinone): wrbA (HU724_021170).
* Links 2-Polyprenyl-3-methyl-6-methoxy-1,4-benzoquinone and 2-Polyprenyl-3-methyl-5-hydroxy-6-methoxy-1,4-benzoquinone. 2-Polyprenyl-3-methyl-6-methoxy-1,4-benzoquinone + Reduced acceptor + Oxygen <=> 2-Polyprenyl-3-methyl-5-hydroxy-6-methoxy-1,4-benzoquinone + Acceptor + H2O (R08775, EC 1.14.13.-). Catalysed by 3-demethoxyubiquinol 3-hydroxylase: coq7.
* Menaquinone => Menaquinol. Menaquinone + H+ + NADH <=> Menaquinol + NAD+ (R02964, EC 1.6.5.2). Catalysed by NAD(P)H dehydrogenase (quinone): HU724_015110; NAD(P)H dehydrogenase (quinone): wrbA.
* 3-(4-Hydroxyphenyl)pyruvate => Homogentisate. 3-(4-Hydroxyphenyl)pyruvate + Oxygen <=> Homogentisate + CO2 (R02521, EC 1.13.11.27). Catalysed by 4-hydroxyphenylpyruvate dioxygenase: hppD (HU724_015885).
* 4-Hydroxybenzoyl-CoA => 4-Hydroxybenzoate. 4-Hydroxybenzoyl-CoA + H2O <=> 4-Hydroxybenzoate + CoA (R01301, EC 3.1.2.23). Catalysed by 4-hydroxybenzoyl-CoA thioesterase: ybgC (HU724_021985).
* 2-Polyprenyl-6-methoxyphenol + Oxygen <=> 2-Polyprenyl-6-methoxy-1,4-benzoquinone + H2O (R08773, EC 1.14.13.-). Catalysed by 2-octaprenyl-6-methoxyphenol hydroxylase: ubiH.
* 2-Polyprenyl-6-methoxy-1,4-benzoquinone + S-Adenosyl-L-methionine <=> 2-Polyprenyl-3-methyl-6-methoxy-1,4-benzoquinone + S-Adenosyl-L-homocysteine (R08774). Catalysed by demethylmenaquinone methyltransferase / 2-methoxy-6-polyprenyl-1,4-benzoquinol methylase: ubiE.

Modules complete in this genome:
* Ubiquinone biosynthesis, prokaryotes, chorismate (+ polyprenyl-PP) => ubiquinol (M00117)
